MapMan bin: Carbohydrate metabolism > nucleotide sugar biosynthesis > GDP-L-fucose biosynthesis > de novo biosynthesis
Species: Secale cereale
Database: MapMan bin assignment (PLAZA 5.0)
Identifier: 3.13.2.1
Parent bin: Carbohydrate metabolism > nucleotide sugar biosynthesis > GDP-L-fucose biosynthesis
Child terms with annotated genes: Carbohydrate metabolism > nucleotide sugar biosynthesis > GDP-L-fucose biosynthesis > de novo biosynthesis > GDP-D-mannose 4,6-dehydratase (MUR1) (4); Carbohydrate metabolism > nucleotide sugar biosynthesis > GDP-L-fucose biosynthesis > de novo biosynthesis > GDP-L-fucose synthase (3)

Carbohydrate metabolism > nucleotide sugar biosynthesis > GDP-L-fucose biosynthesis > de novo biosynthesis > GDP-D-mannose 4,6-dehydratase (MUR1) (4):
- GWHGASIY022074
- GWHGASIY022076
- GWHGASIY022078
- GWHGASIY027676

Carbohydrate metabolism > nucleotide sugar biosynthesis > GDP-L-fucose biosynthesis > de novo biosynthesis > GDP-L-fucose synthase (3):
- GWHGASIY034107
- GWHGASIY034633
- GWHGASIY035754
